A KEGG organism pathway
Organism: Planococcus koreensis (Prokaryotes > Bacteria > Bacilli > Planococcus)
Derived from the reference map by orthology, which does not show that the pathway is active here.
Only part of this genome's gene assignments is listed here.

[Reactions]
  Enzyme N6-(dihydrolipoyl)lysine <=> Enzyme N6-(lipoyl)lysine. Enzyme N6-(dihydrolipoyl)lysine + NAD+ <=> Enzyme N6-(lipoyl)lysine + NADH + H+ (R07618, EC 1.8.1.4). Catalysed by dihydrolipoyl dehydrogenase: lpdA (ACM1PH_04615).
  Dihydrolipoylprotein <=> Lipoylprotein. Dihydrolipoylprotein + NAD+ <=> Lipoylprotein + NADH + H+ (R03815, EC 1.8.1.4). Catalysed by dihydrolipoyl dehydrogenase: lpdA.

Name of this pathway: Lipoic acid metabolism - Planococcus koreensis
KEGG pathway pkw00785
Class: Metabolism > Metabolism of cofactors and vitamins
